Organism: Oenococcus kitaharae DSM 17330. Proteins placed by automatic annotation (unreviewed entries).

Sub-pathway: protein N(6)-(lipoyl)lysine from lipoate
Step 1 of 2: lipoate--protein ligase (EC 6.3.1.20). Genes: OKIT_0802 (G9WI26)
  L-lysyl-[lipoyl-carrier protein] + (R)-lipoate + ATP = N(6)-[(R)-lipoyl]-L-lysyl-[lipoyl-carrier protein] + AMP + diphosphate + H(+) [RHEA:49288]

Pathway: protein lipoylation via exogenous pathway (protein modification) in Oenococcus kitaharae DSM 17330.
